A KEGG organism pathway
Organism: Salmo trutta (river trout) (Eukaryotes > Animals > Fishes > other Teleostei)
Derived from the reference map by orthology, which does not show that the pathway is active here.

[Reaction sequence 1 (genes listed for only part of it)]
(1) [Protein]-L-serine + UDP-N-acetyl-D-galactosamine => Tn antigen. UDP-N-acetyl-D-galactosamine + [Protein]-L-serine <=> UDP + Tn antigen (R05907, EC 2.4.1.41). Catalysed by polypeptide N-acetylgalactosaminyltransferase: 115164324, 115197432.
(2) Tn antigen => Thomsen-Friedenreich antigen. UDP-D-galactose + Tn antigen <=> UDP + Thomsen-Friedenreich antigen (R05908, EC 2.4.1.122). Catalysed by glycoprotein-N-acetylgalactosamine 3-beta-galactosyltransferase: 115165492.
(3) Thomsen-Friedenreich antigen => (Gal)1 (GalNAc)1 (GlcNAc)1 (Ser/Thr)1. UDP-N-acetyl-D-glucosamine + Thomsen-Friedenreich antigen <=> UDP + G00025 (R05912, EC 2.4.1.102). Catalysed by N-acetylglucosaminyltransferase 3, mucin type: 115193000, 115207120; beta-1,6-N-acetylglucosaminyltransferase 4: 115149331.
(4) From the product of step 1: Tn antigen => (GalNAc)1 (GlcNAc)1 (Ser/Thr)1. Reaction R05909. No gene is listed for this step.
(5) (GalNAc)1 (GlcNAc)1 (Ser/Thr)1 => (GalNAc)1 (GlcNAc)2 (Ser/Thr)1. UDP-N-acetyl-D-glucosamine + G00028 <=> UDP + G00029 (R05915, EC 2.4.1.148). Catalysed by N-acetylglucosaminyltransferase 3, mucin type: 115193000, 115207120.
(6) From the product of step 1: Tn antigen => (GalNAc)1 (GlcNAc)1 (Ser/Thr)1. Reaction R05910. No gene is listed for this step.

[Further reactions]
* Thomsen-Friedenreich antigen => Sialyl T antigen. CMP-N-acetylneuraminate + Thomsen-Friedenreich antigen <=> CMP + Sialyl T antigen (R05913, EC 2.4.3.4). Catalysed by beta-galactoside alpha-2,3-sialyltransferase (sialyltransferase 4A): 115166805, 115175752, 115204572; beta-galactoside alpha-2,3-sialyltransferase (sialyltransferase 4B): 115151927, st3gal2 (115196833).
* Sialyl T antigen => (Gal)1 (GalNAc)1 (Neu5Ac)2 (Ser/Thr)1. CMP-N-acetylneuraminate + Sialyl T antigen <=> CMP + G00027 (R05914, EC 2.4.3.3, 2.4.3.7). Catalysed by N-acetylgalactosaminide alpha-2,6-sialyltransferase (sialyltransferase 7C): st6galnac3 (115157644); N-acetylgalactosaminide alpha-2,6-sialyltransferase (sialyltransferase 7D): st6galnac4 (115159921); alpha-N-acetylgalactosaminide alpha-2,6-sialyltransferase (sialyltransferase 7B): 115153511, 115201688, st6galnac2 (115202301).
* Thomsen-Friedenreich antigen => (Gal)1 (GalNAc)1 (Neu5Ac)1 (Ser/Thr)1. CMP-N-acetylneuraminate + Thomsen-Friedenreich antigen <=> CMP + G10794 (R12704, EC 2.4.3.3). Catalysed by alpha-N-acetylgalactosaminide alpha-2,6-sialyltransferase (sialyltransferase 7B): 115153511, 115201688, st6galnac2.
* Thomsen-Friedenreich antigen => (Gal)1 (GalNAc)1 (GlcNAc)1 (Ser/Thr)1. UDP-N-acetyl-D-glucosamine + Thomsen-Friedenreich antigen <=> UDP + G13153 (R12705). Catalysed by beta-1,3-N-acetylglucosaminyltransferase 3: 115151709.
* (GalNAc)1 (GlcNAc)1 (Ser/Thr)1 => (Gal)1 (GalNAc)1 (GlcNAc)1 (Ser/Thr)1. UDP-D-galactose + G00031 <=> UDP + G00032 (R07628, EC 2.4.1.-). Catalysed by beta-1,4-galactosyltransferase 5: b4galt5 (115168513).

Name of this pathway: Mucin type O-glycan biosynthesis - Salmo trutta (river trout)
KEGG pathway stru00512
Class: Metabolism > Glycan biosynthesis and metabolism
